MapMan bin: Cellular respiration > oxidative phosphorylation > ATP synthase complex > membrane MF0 subcomplex > subunit c
Species: Triticum aestivum
Database: MapMan bin assignment (PLAZA 5.0)
Identifier: 2.4.6.1.3
Parent bin: Cellular respiration > oxidative phosphorylation > ATP synthase complex > membrane MF0 subcomplex

Genes assigned to this bin (35):
- LOC123134163 (ATP synthase subunit 9, mitochondrial-like)
- TraesCS6A03G0257900
- LOC123190906 (ATP synthase subunit 9, mitochondrial-like)
- LOC123181461 (ATP synthase subunit 9, mitochondrial-like)
- TraesCS4D03G0300300
- TraesCS2D03G0564200
- LOC123044959 (ATP synthase subunit 9, mitochondrial-like)
- LOC123152118 (ATP synthase subunit 9, mitochondrial)
- atp9 (atp9)
- TraesCS4D03G0664000
- TraesCS3A03G0452600
- TraesCS7B03G0310800
- LOC123152112 (ATP synthase subunit 9, mitochondrial-like)
- TraesCS7B03G1232300
- LOC123140588 (ATP synthase subunit 9, mitochondrial-like)
- TraesCS7B03G0088800
- TraesCS2B03G0687900
- LOC123049241 (ATP synthase subunit 9, mitochondrial-like)
- LOC123103721 (ATP synthase subunit 9, mitochondrial-like)
- TraesCS6A03G0392300
- LOC123127520 (ATP synthase subunit 9, mitochondrial-like)
- TraesCS6A03G0573700
- LOC123137247 (ATP synthase subunit 9, mitochondrial-like)
- TraesCS5A03G0048200
- TraesCS6D03G0631300
- LOC123071118 (ATP synthase subunit 9, mitochondrial-like)
- TraesCS5D03G0191100
- TraesCS3D03G0541000
- LOC123141708 (ATP synthase subunit 9, mitochondrial-like)
- TraesCS4A03G0415900
- LOC123099779 (ATP synthase subunit 9, mitochondrial)
- TraesCS1D03G0493800
- TraesCS4D03G0377100
- TraesCS4D03G0273100
- LOC123091829 (ATP synthase subunit 9, mitochondrial-like)
